23S rRNA modification in Olleya Bg11-27

Genome GCF_002831645.1 (Bacteroidota); 6 of 12 orthologous groups present.

- RlmF, 23S rRNA A1618 N6-methylase RlmF (COG3129; EC 2.1.1.181): CW732_RS16035 (WP_101019436.1, 296 aa)
  adenosine(1618) in 23S rRNA + S-adenosyl-L-methionine = N(6)-methyladenosine(1618) in 23S rRNA + S-adenosyl-L-homocysteine + H(+)
- RlmH, 23S rRNA pseudoU1915 N3-methylase RlmH (COG1576; EC 2.1.1.177): CW732_RS09875 (WP_101018065.1, 157 aa)
  pseudouridine(1915) in 23S rRNA + S-adenosyl-L-methionine = N(3)-methylpseudouridine(1915) in 23S rRNA + S-adenosyl-L-homocysteine + H(+)
- RlmK, 23S rRNA G2069 N7-methylase RlmK or C1962 C5-methylase RlmI (COG1092; EC 2.1.1.264): CW732_RS14565 (WP_101018930.1, 408 aa)
  guanosine(2069) in 23S rRNA + S-adenosyl-L-methionine = N(2)-methylguanosine(2069) in 23S rRNA + S-adenosyl-L-homocysteine + H(+)
- RlmL, 23S rRNA G2445 N2-methylase RlmL (COG0116; EC 2.1.1.173): CW732_RS14380 (WP_101018895.1, 386 aa)
  guanosine(2445) in 23S rRNA + S-adenosyl-L-methionine = N(2)-methylguanosine(2445) in 23S rRNA + S-adenosyl-L-homocysteine + H(+)
- RlmN, 23S rRNA A2503 and tRNA A37 adenine C2-methylase RlmN (COG0820; EC 2.1.1.192): CW732_RS06325 (WP_101016946.1, 347 aa)
  (1) adenosine(2503) in 23S rRNA + 2 reduced [2Fe-2S]-[ferredoxin] + 2 S-adenosyl-L-methionine = 2-methyladenosine(2503) in 23S rRNA + 5'-deoxyadenosine + L-methionine + 2 oxidized [2Fe-2S]-[ferredoxin] + S-adenosyl-L-homocysteine. (2) adenosine(37) in tRNA + 2 reduced [2Fe-2S]-[ferredoxin] + 2 S-adenosyl-L-methionine = 2-methyladenosine(37) in tRNA + 5'-deoxyadenosine + L-methionine + 2 oxidized [2Fe-2S]-[ferredoxin] + S-adenosyl-L-homocysteine
- RluA, 23S rRNA- or tRNA-specific pseudouridine synthase RluA (COG0564; EC 5.4.99.28;EC 5.4.99.29): CW732_RS11350 (WP_101020983.1, 231 aa), CW732_RS17140 (WP_232735092.1, 271 aa), CW732_RS18915 (WP_101020608.1, 345 aa)
  uridine(32) in tRNA = pseudouridine(32) in tRNA; uridine(746) in 23S rRNA = pseudouridine(746) in 23S rRNA
Not found in this genome: RlmE (COG0293), RlmJ (COG2961), RlmM (COG2933), RlhA (COG0826), MrnC (COG1939), YhaM (COG3481)
